Pathway: Arginine biosynthesis - Caldimonas aquatica
KEGG pathway saqa00220
Organism: Caldimonas aquatica (Prokaryotes > Bacteria > Betaproteobacteria > Caldimonas)
The steps and any description are KEGG's general ones. This genome's genes are matched to them by orthology.
Class: Metabolism > Amino acid metabolism

[Ornithine biosynthesis, glutamate => ornithine (module M00028, complete in this genome)]
1) L-Glutamate => N-Acetyl-L-glutamate. Acetyl-CoA + L-Glutamate <=> CoA + N-Acetyl-L-glutamate (R00259, EC 2.3.1.1). Catalysed by glutamate N-acetyltransferase / amino-acid N-acetyltransferase: argJ (OMP39_02225); amino-acid N-acetyltransferase: argA (OMP39_06830).
2) N-Acetyl-L-glutamate => N-Acetyl-L-glutamate 5-phosphate. ATP + N-Acetyl-L-glutamate <=> ADP + N-Acetyl-L-glutamate 5-phosphate (R02649, EC 2.7.2.8). Catalysed by acetylglutamate kinase: argB (OMP39_02285).
3) N-Acetyl-L-glutamate 5-phosphate => N-Acetyl-L-glutamate 5-semialdehyde. N-Acetyl-L-glutamate 5-semialdehyde + Orthophosphate + NADP+ <=> N-Acetyl-L-glutamate 5-phosphate + NADPH + H+ (R03443, EC 1.2.1.38). Catalysed by N-acetyl-gamma-glutamyl-phosphate reductase: argC (OMP39_13245).
4) N-Acetyl-L-glutamate 5-semialdehyde => N-Acetylornithine. N-Acetylornithine + 2-Oxoglutarate <=> N-Acetyl-L-glutamate 5-semialdehyde + L-Glutamate (R02283, EC 2.6.1.11). Catalysed by acetylornithine/N-succinyldiaminopimelate aminotransferase: OMP39_10920.
5) N-Acetylornithine <=> L-Ornithine. N-Acetylornithine + L-Glutamate <=> L-Ornithine + N-Acetyl-L-glutamate (R02282, EC 2.3.1.35). Catalysed by glutamate N-acetyltransferase / amino-acid N-acetyltransferase: argJ.

[Arginine biosynthesis, ornithine => arginine (module M00844, complete in this genome)]
1) Carbamoyl phosphate + L-Ornithine => L-Citrulline. Carbamoyl phosphate + L-Ornithine <=> Orthophosphate + L-Citrulline (R01398, EC 2.1.3.3). Catalysed by ornithine carbamoyltransferase: argF (OMP39_10925).
2) L-Citrulline + L-Aspartate => N-(L-Arginino)succinate. ATP + L-Citrulline + L-Aspartate <=> AMP + Diphosphate + N-(L-Arginino)succinate (R01954, EC 6.3.4.5). Catalysed by argininosuccinate synthase: argG (OMP39_10955).
3) N-(L-Arginino)succinate => L-Arginine + Fumarate. N-(L-Arginino)succinate <=> Fumarate + L-Arginine (R01086, EC 4.3.2.1). Catalysed by argininosuccinate lyase: argH (OMP39_04450).

[Further reactions]
  L-Glutamine => Carbamoyl phosphate. 2 ATP + L-Glutamine + HCO3- + H2O <=> 2 ADP + Orthophosphate + L-Glutamate + Carbamoyl phosphate (R00575, EC 6.3.5.5). Catalysed by carbamoyl-phosphate synthase large subunit: carB (OMP39_08990); carbamoyl-phosphate synthase small subunit: carA (OMP39_08995).
  L-Arginine => L-Ornithine + Urea. L-Arginine + H2O <=> L-Ornithine + Urea (R00551, EC 3.5.3.1). Catalysed by arginase: rocF (OMP39_11320), OMP39_14290.
  L-Glutamate <=> Ammonia. L-Glutamate + NAD+ + H2O <=> 2-Oxoglutarate + Ammonia + NADH + H+ (R00243, EC 1.4.1.3). Catalysed by glutamate dehydrogenase (NAD(P)+): OMP39_04600.
  L-Glutamate <=> Ammonia. L-Glutamate + NADP+ + H2O <=> 2-Oxoglutarate + Ammonia + NADPH + H+ (R00248, EC 1.4.1.3, 1.4.1.4). Catalysed by glutamate dehydrogenase (NAD(P)+): OMP39_04600; glutamate dehydrogenase (NADP+): gdhA (OMP39_00630).
  L-Glutamine => Ammonia. L-Glutamine + H2O <=> L-Glutamate + Ammonia (R00256, EC 6.3.5.5). Catalysed by carbamoyl-phosphate synthase large subunit: carB; carbamoyl-phosphate synthase small subunit: carA.
  2-Oxoglutarate => L-Glutamate. L-Alanine + 2-Oxoglutarate <=> Pyruvate + L-Glutamate (R00258, EC 2.6.1.2). Catalysed by alanine-synthesizing transaminase: OMP39_08425.

[Compounds on the reference map, across all species]
CO2; Ammonia; L-Glutamate; 2-Oxoglutarate; L-Aspartate; L-Arginine; L-Glutamine; L-Ornithine; Urea; Fumarate; Carbamoyl phosphate; L-Citrulline; N-Acetylornithine; N-Acetyl-L-glutamate; Urea-1-carboxylate; N-Acetyl-L-glutamate 5-semialdehyde; N-(L-Arginino)succinate; N-Acetyl-L-glutamate 5-phosphate; N-Acetyl-L-citrulline; LysW-L-glutamate; LysW-L-glutamyl 5-phosphate; LysW-L-glutamate 5-semialdehyde; LysW-L-ornithine

[Modules complete in this genome]
  Ornithine biosynthesis, glutamate => ornithine (M00028)
  Arginine biosynthesis, ornithine => arginine (M00844)

[Related pathways]
  Citrate cycle (TCA cycle); Pyrimidine metabolism; Alanine, aspartate and glutamate metabolism; Arginine and proline metabolism; D-Amino acid metabolism; Nitrogen metabolism
